L-histidine degradation into L-glutamate in Aleadryas rufinucha

Class: Amino-acid degradation. Proteins placed by automatic annotation (unreviewed entries).

Sub-pathway: N-formimidoyl-L-glutamate from L-histidine
Step 1 of 3: histidine ammonia-lyase (EC 4.3.1.3). Genes: Hal (ALERUF_R00788, A0A7K8I650)
  L-histidine = trans-urocanate + NH4(+) [RHEA:21232]
Step 2 of 3: urocanate hydratase (EC 4.2.1.49). Genes: Uroc1 (ALERUF_R13419, A0A7K8HZ30)
  4-imidazolone-5-propanoate = trans-urocanate + H2O [RHEA:13101]
Step 3 of 3: imidazolonepropionase (EC 3.5.2.7). Genes: Amdhd1 (ALERUF_R12798, A0A7K8I7R8)
  4-imidazolone-5-propanoate + H2O = N-formimidoyl-L-glutamate [RHEA:23660]

Not placed at a step:
Other members. Genes: Ftcd (ALERUF_R04337, A0A7K8HDP6)
